# RNA processing > organelle machinery > RNA modification > C-to-U RNA editing > PPR-type RNA editing factor activities > RNA editing factor (DYW7)

Organism: Spirodela polyrhiza
Source: MapMan bin assignment (PLAZA 5.0)

Genes assigned to this bin (1):
- Spipo0G0034900

Identifier: 16.11.3.3.4.32
Parent bin: RNA processing > organelle machinery > RNA modification > C-to-U RNA editing > PPR-type RNA editing factor activities
